O-glycan metabolism in Camelus dromedarius
Subsystem of 9838 (GEMsforTrophicLevels), a genome-scale metabolic model of Camelus dromedarius. It holds 19 reactions and 30 genes.

- [protein] + serine -> [protein]-L-serine + H2O in the cytosol. HMR 7197, no gene assigned.
- [protein]-L-serine + UDP-N-acetyl-D-galactosamine -> H+ + Tn-antigen + UDP in the Golgi apparatus. HMR_7436 (EC 2.4.1.41), encoded by GALNT10 or GALNT13 or GALNT5 or GALNT15 or GALNT16 or GALNT3 or GALNT1 or GALNT7 or GALNTL6 or GALNTL5 or GALNT11 or GALNT6 or GALNT14 or GALNT2 or GALNT9 or GALNT12 or ENSCDRG00005017160 or GALNT18.
- Tn-antigen + UDP-N-acetylglucosamine -> core 3 + H+ + UDP in the Golgi apparatus. HMR_7174 (EC 2.4.1.147), encoded by B3GNT6.
- core 3 + UDP-N-acetylglucosamine -> core 4 + H+ + UDP in the Golgi apparatus. HMR_7175 (EC 2.4.1.148), encoded by B3GNT6 or GCNT3.
- Tn-antigen + UDP-N-acetylglucosamine -> G00031 + H+ + UDP in the Golgi apparatus. Beta-1, 3-Galactosyl-O-Glycosyl-Glycoprotein Beta-1, 6-N-Acetylglucosaminyltransferase (EC 2.4.1.102), encoded by GCNT1 or GCNT4 or GCNT3.
- G00031 + UDP-galactose -> G00032 + H+ + UDP in the Golgi apparatus. HMR 7181 (EC 2.4.1.-), encoded by B4GALT5.
- CMP-N-acetylneuraminate + Tn-antigen -> CMP + H+ + sialyl-Tn antigen in the Golgi apparatus. HMR_7183 (EC 2.4.99.3), encoded by ST6GALNAC1.
- Tn-antigen + UDP-galactose -> H+ + T-antigen + UDP in the Golgi apparatus. HMR_7438 (EC 2.4.1.122), encoded by C1GALT1 or C1GALT1C1.
- CMP-N-acetylneuraminate + T-antigen -> CMP + H+ + sialyl-T antigen in the Golgi apparatus. HMR_7171 (EC 2.4.99.4), encoded by ST3GAL1 or ST3GAL2 or ST3GAL4.
- CMP-N-acetylneuraminate + sialyl-T antigen -> CMP + disialyl-T antigen + H+ in the Golgi apparatus. HMR_7172 (EC 2.4.99.3), encoded by ST6GALNAC1.
- T-antigen + UDP-N-acetylglucosamine -> core 2 + H+ + UDP in the Golgi apparatus. HMR_7440 (EC 2.4.1.102), encoded by GCNT1 or GCNT4 or GCNT3.
- core 2 + UDP-N-acetylglucosamine -> glcnac-alpha-1,4-core 2 + H+ + UDP in the Golgi apparatus. HMR_8255 (EC 2.4.1.-), encoded by A4GNT.
- T-antigen + UDP-N-acetylglucosamine -> glcnac-alpha-1,4-core 1 + H+ + UDP in the Golgi apparatus. HMR_8254 (EC 2.4.1.-), encoded by A4GNT.
- Tn-antigen + UDP-N-acetyl-D-galactosamine -> core 5 + H+ + UDP in the Golgi apparatus. HMR_8256, no gene assigned.
- Tn-antigen + UDP-N-acetylglucosamine -> core 6 + H+ + UDP in the Golgi apparatus. HMR_8257, encoded by GCNT1.
- core 6 + UDP-galactose -> F1alpha + H+ + UDP in the Golgi apparatus. HMR_8258, no gene assigned.
- Tn-antigen + UDP-N-acetyl-D-galactosamine -> core 7 + H+ + UDP in the Golgi apparatus. HMR_8260, no gene assigned.
- Tn-antigen + UDP-galactose -> core 8 + H+ + UDP in the Golgi apparatus. HMR_8261, no gene assigned.
- UDP-N-acetyl-D-galactosamine + Protein-Linked Serine Or Threonine Residue (O-Glycosylation Site) -> H+ + Tn-antigen + UDP in the Golgi apparatus. Galnac Transferase, Golgi Apparatus (EC 2.4.1.41), encoded by GALNT10 or GALNT13 or GALNT5 or GALNT15 or GALNT3 or GALNT1 or GALNT7 or GALNT11 or GALNT6 or GALNT14 or GALNT2 or GALNT9 or GALNT12. PMID 10767557, 12417297, 12507512, 12634319, 15147861, 9765313.

Genes: ST3GAL1, ST3GAL2, ST3GAL4, ST6GALNAC1, B3GNT6, GCNT3, GCNT1, GCNT4, B4GALT5, GALNT10, GALNT13, GALNT5, GALNT15, GALNT16, GALNT3, GALNT1, GALNT7, GALNTL6, GALNTL5, GALNT11, GALNT6, GALNT14, GALNT2, GALNT9, GALNT12, ENSCDRG00005017160, GALNT18, C1GALT1, C1GALT1C1, A4GNT